# Ascorbate and aldarate metabolism - Nocardioides coralli
KEGG pathway ncq00053
Organism: Nocardioides coralli (Prokaryotes > Bacteria > Actinomycetota > Nocardioides)
Projected from a reference pathway through KEGG orthologs, so not all of it need apply to this organism.
Class: Metabolism > Carbohydrate metabolism

Reactions
  D-Glucuronolactone <=> D-Glucarate. D-Glucuronolactone + NAD+ + 2 H2O <=> D-Glucarate + NADH + H+ (R02957, EC 1.2.1.3). Catalysed by aldehyde dehydrogenase (NAD+): K6T13_04415.
  2,5-Dioxopentanoate <=> 2-Oxoglutarate. 2,5-Dioxopentanoate + NADP+ + H2O <=> 2-Oxoglutarate + NADPH + H+ (R00264, EC 1.2.1.3). Catalysed by aldehyde dehydrogenase (NAD+): K6T13_04415.
  D-Galacturonate => D-Galactaro-1,5-lactone. D-Galacturonate + NAD+ <=> D-Galactaro-1,5-lactone + NADH + H+ (R10841, EC 1.1.1.203). Catalysed by uronate dehydrogenase: K6T13_04450.

Compounds on the reference map, across all species
Pyruvate; 2-Oxoglutarate; UDP-glucose; Ascorbate; GDP-mannose; myo-Inositol; UDP-glucuronate; D-Glucuronate; D-Arabinose; D-Xylulose 5-phosphate; L-Arabinose; D-Galacturonate; 2,5-Dioxopentanoate; L-Arabinonate; D-Tagaturonate; UDP-D-galacturonate; 3-Dehydro-L-gulonate; D-Arabinono-1,4-lactone; 5-Dehydro-4-deoxy-D-glucarate; 2-Dehydro-3-deoxy-L-arabinonate; L-Gulonate; D-Glucarate; D-Arabinonate; D-Galactarate; L-Gulono-1,4-lactone; Monodehydroascorbate; L-Ribulose 5-phosphate; L-Arabinono-1,4-lactone; L-Galactono-1,4-lactone; 2-Hydroxy-3-oxopropanoate; Threonate; L-Galactose; GDP-L-galactose; D-Glucuronolactone; beta-D-Glucuronoside; 3-Dehydro-L-threonate; L-xylo-Hexulonolactone; L-Xylulose 5-phosphate; 2-Dehydro-3-deoxy-D-xylonate; 2-Dehydro-3-deoxy-D-glucarate; 1-Phospho-alpha-D-galacturonate; (4R,5S)-4,5,6-Trihydroxy-2,3-dioxohexanoate; D-Glucuronate 1-phosphate; L-Xylonate; L-Lyxonate; Dehydroascorbate; Dehydro-D-arabinono-1,4-lactone; 3-Dehydro-L-gulonate 6-phosphate; L-Gulose; L-Gulose 1-phosphate; GDP-L-gulose; beta-L-Galactose 1-phosphate; L-Galactonate; L-Ascorbate 6-phosphate; D-Galactaro-1,5-lactone; D-Galactaro-1,4-lactone; L-Galactono-1,5-lactone

Related pathways
  Citrate cycle (TCA cycle); Pentose and glucuronate interconversions; Fructose and mannose metabolism; Amino sugar and nucleotide sugar metabolism; Glyoxylate and dicarboxylate metabolism
